# Biosynthesis of various siderophores - Arthrobacter polaris
KEGG pathway apoa00975
Organism: Arthrobacter polaris (Prokaryotes > Bacteria > Actinomycetota > Arthrobacter)
Genes are placed on KEGG's reference pathway by orthology. The organism may not use every step.
Only part of this genome's gene assignments is listed here.
Class: Metabolism > Biosynthesis of other secondary metabolites

Reactions:
* O-Phospho-L-serine => N-[(2S)-2-Amino-2-carboxyethyl]-L-glutamate. O-Phospho-L-serine + L-Glutamate <=> N-[(2S)-2-Amino-2-carboxyethyl]-L-glutamate + Orthophosphate (R11705, EC 2.5.1.140). Catalysed by N-(2-amino-2-carboxyethyl)-L-glutamate synthase: J0916_05555.
